Tetrapyrrole biosynthesis I

Organism: Helianthus annuus
Source: Plant Reactome R-HAN-4827054; GO: tetrapyrrole biosynthetic process (GO:0033014)

Inferred computationally, by protein orthology, from the curated rice pathway; names of forms and residue numbers follow that pathway's proteins.

Part of: Cofactor biosyntheses

Steps in order:

(1) glutamate-1-semialdehyde 2,1-aminomutase
Inputs: glutamate-1-semialdehyde
Outputs: 5-amino-levulinate
Location: plastid stroma
Enzyme or catalyst: Homologues of glutamate-1-semialdehyde 2,1-aminomutase (LOC_OS08G41990.1), glutamate-1-semialdehyde 2,1-aminomutase activity (EC 5.4.3.8)
Where:
  glutamate-1-semialdehyde = (S)-4-amino-5-oxopentanoic acid
  5-amino-levulinate = 5-ammoniolevulinate
  Homologues of glutamate-1-semialdehyde 2,1-aminomutase (LOC_OS08G41990.1) = any of LOC110917840, LOC110879944, LOC110910990
Next: step 2

(2) porphobilinogen synthase
Inputs: 2 5-amino-levulinate
Outputs: PBG + 2 H2O
Location: plastid stroma
Enzyme or catalyst: LOC110920775, porphobilinogen synthase activity (EC 4.2.1.24)
Where:
  PBG = porphobilinogen(1-)
Next: step 3

(3) hydroxymethylbilane synthase
Inputs: 4 PBG + H2O
Outputs: 4 NH3 + HMBL
Location: plastid stroma
Enzyme or catalyst: Homologues of hydroxymethylbilane synthase (LOC_OS02G07230.1), hydroxymethylbilane synthase activity (EC 2.5.1.61)
Where:
  HMBL = preuroporphyrinogen(8-)
  Homologues of hydroxymethylbilane synthase (LOC_OS02G07230.1) = any of LOC110866015, LOC110941586
Next: step 4

(4) uroporphyrinogen-III synthase
Inputs: HMBL
Outputs: H2O + uroporphyrinogen-III
Location: plastid stroma
Enzyme or catalyst: Homologues of uroporphyrinogen-III synthase (LOC_OS03G08730.1), uroporphyrinogen-III synthase activity (EC 4.2.1.75)
Where:
  Homologues of uroporphyrinogen-III synthase (LOC_OS03G08730.1) = any of LOC110879462, LOC110914275

Genes (8): LOC110866015, LOC110879462, LOC110879944, LOC110910990, LOC110914275, LOC110917840, LOC110920775, LOC110941586